Organism: Hypericibacter adhaerens R5959, genome GCF_008728835.1 (Alphaproteobacteria); 9 of 12 orthologous groups of one pathway present.

- AtpA, FoF1-type ATP synthase, alpha subunit (COG0056; EC 7.1.2.2): FRZ61_RS23365 (WP_151120003.1, 509 aa)
- AtpD, FoF1-type ATP synthase, beta subunit (COG0055; EC 7.1.2.2): FRZ61_RS23355 (WP_151120001.1, 474 aa)
- AtpG, FoF1-type ATP synthase, gamma subunit (COG0224; EC 7.1.2.2): FRZ61_RS23360 (WP_151120002.1, 292 aa)
- AtpH, FoF1-type ATP synthase, delta subunit (COG0712; EC 7.1.2.2): FRZ61_RS23370 (WP_151120004.1, 186 aa)
- AtpC, FoF1-type ATP synthase, epsilon subunit (COG0355; EC 7.1.2.2): FRZ61_RS23350 (WP_151120000.1, 138 aa)
- AtpB, FoF1-type ATP synthase, membrane subunit a (COG0356; EC 7.1.2.2): FRZ61_RS04005 (WP_151115092.1, 245 aa)
- AtpF, FoF1-type ATP synthase, membrane subunit b or b' (COG0711; EC 7.1.2.2): FRZ61_RS03990 (WP_225309100.1, 162 aa), FRZ61_RS03995 (WP_151115090.1, 197 aa)
- AtpE, FoF1-type ATP synthase, membrane subunit c/Archaeal/vacuolar-type H+-ATPase, subunit K (COG0636; EC 7.1.2.2): FRZ61_RS04000 (WP_151115091.1, 74 aa)
- AtpZ, FoF1-type ATP synthase AtpZ/Atp1/AtpQ subunit, putative Ca2+/Mg2+ transporter (COG5336; EC 7.1.2.2): FRZ61_RS04010 (WP_191909285.1, 111 aa)
Not found in this genome: AtpI (COG3312), Atp1 (COG5756), AtpR (COG5757)

Pathway or system: FoF1-type ATP synthase.
